A KEGG organism pathway
Organism: Thioflavicoccus mobilis (Prokaryotes > Bacteria > other Gammaproteobacteria > Thioflavicoccus)
Genes are placed on KEGG's reference pathway by orthology. The organism may not use every step.

Reaction sequence 1:
Step 1: Sulfate <=> Adenylyl sulfate. ATP + Sulfate <=> Diphosphate + Adenylyl sulfate (R00529, EC 2.7.7.4). Catalysed by sulfate adenylyltransferase: Thimo_1948.
Step 2: Adenylyl sulfate <=> Sulfite. AMP + Sulfite + FAD <=> Adenylyl sulfate + FADH2 (R08553, EC 1.8.99.2). Catalysed by adenylylsulfate reductase, subunit A: Thimo_1219; adenylylsulfate reductase, subunit B: Thimo_1220.
Step 3: Sulfite <=> Protein-trisulfide. Protein-trisulfide + NAD+ + 3 H2O <=> Protein dithiol + Sulfite + NADH + H+ (R00861, EC 1.8.1.22). Catalysed by dissimilatory sulfite reductase alpha subunit: Thimo_0143; dissimilatory sulfite reductase beta subunit: Thimo_0144; dissimilatory sulfite reductase flavoprotein subunit: Thimo_0151.
Step 4: Protein-trisulfide <=> Hydrogen sulfide. Hydrogen sulfide + Protein dithiol + 2 p-Benzoquinone <=> Protein-trisulfide + 2 Hydroquinone (R13227, EC 1.8.5.10). Catalysed by [DsrC]-trisulfide reductase subunit M: Thimo_0149; [DsrC]-trisulfide reductase subunit K: Thimo_0150; [DsrC]-trisulfide reductase subunit J: Thimo_0152; [DsrC]-trisulfide reductase subunit O: Thimo_0153; [DsrC]-trisulfide reductase subunit P: Thimo_0154.

Reaction sequence 2:
Step 1: L-Serine => O-Acetyl-L-serine. L-Serine + Acetyl-CoA <=> O-Acetyl-L-serine + CoA (R00586, EC 2.3.1.30). Catalysed by serine O-acetyltransferase: Thimo_1066.
Step 2: O-Acetyl-L-serine + Hydrogen sulfide => L-Cysteine. O-Acetyl-L-serine + Hydrogen sulfide <=> L-Cysteine + Acetate (R00897, EC 2.5.1.47). Catalysed by cysteine synthase: Thimo_0923.

Further reactions:
- Adenylyl sulfate => 3'-Phosphoadenylyl sulfate. ATP + Adenylyl sulfate <=> ADP + 3'-Phosphoadenylyl sulfate (R00509, EC 2.7.1.25). Catalysed by adenylylsulfate kinase: Thimo_1205.
- Hydrogen sulfide => Sulfur. Hydrogen sulfide + 2 Ferricytochrome c <=> Sulfur + 2 Ferrocytochrome c + 2 H+ (R09499, EC 1.8.2.3). Catalysed by sulfide dehydrogenase [flavocytochrome c] flavoprotein chain: Thimo_2236; cytochrome subunit of sulfide dehydrogenase: Thimo_2235.
- O-Succinyl-L-homoserine + Hydrogen sulfide => Succinate + L-Homocysteine. O-Succinyl-L-homoserine + Hydrogen sulfide <=> L-Homocysteine + Succinate (R01288, EC 2.5.1.-). Catalysed by O-succinylhomoserine sulfhydrylase: Thimo_2642.
- Hydrogen sulfide => Polysulfide. n Hydrogen sulfide + n Quinone <=> Polysulfide + n Hydroquinone (R10152, EC 1.8.5.4). Catalysed by sulfide:quinone oxidoreductase: Thimo_0569, Thimo_1567.
- Sulfite => Sulfate. Sulfite + Quinone + H2O <=> Sulfate + Hydroquinone (R11487, EC 1.8.5.6). Catalysed by sulfite dehydrogenase (quinone) subunit SoeA: Thimo_1580; sulfite dehydrogenase (quinone) subunit SoeB: Thimo_1581; sulfite dehydrogenase (quinone) subunit SoeC: Thimo_1582.
- L-Homoserine => O-Succinyl-L-homoserine. Succinyl-CoA + L-Homoserine <=> CoA + O-Succinyl-L-homoserine (R01777, EC 2.3.1.46). Catalysed by homoserine O-succinyltransferase/O-acetyltransferase: Thimo_1578.
- Trithionate + HO- + NAD+ + 2 H2O <=> 3 HSO3- + NADH + H+ (R00295, EC 1.8.1.22). Catalysed by dissimilatory sulfite reductase alpha subunit: Thimo_0143; dissimilatory sulfite reductase beta subunit: Thimo_0144; dissimilatory sulfite reductase flavoprotein subunit: Thimo_0151.

This pathway is Sulfur metabolism - Thioflavicoccus mobilis.
KEGG pathway tmb00920
Class: Metabolism > Energy metabolism

Sulfur is an essential element for life and the metabolism of organic sulfur compounds plays an important role in the global sulfur cycle. Sulfur occurs in various oxidation states ranging from +6 in sulfate to -2 in sulfide (H2S). Sulfate reduction can occur in both an energy consuming assimilatory pathway and an energy producing dissimilatory pathway. The assimilatory pathway, which is found in a wide range of organisms, produces reduced sulfur compounds for the biosynthesis of S-containing amino acids and does not lead to direct excretion of sulfide. In the dissimilatory pathway, which is restricted to obligatory anaerobic bacterial and archaeal lineages, sulfate (or sulfur) is the terminal electron acceptor of the respiratory chain producing large quantities of inorganic sulfide. Both pathways start from the activation of sulfate by reaction with ATP to form adenylyl sulfate (APS). In the assimilatory pathway APS is converted to 3'-phosphoadenylyl sulfate (PAPS) and then reduced to sulfite, and sulfite is further reduced to sulfide by the assimilatory sulfite reductase. In the dissimilatory pathway APS is directly reduced to sulfite, and sulfite is further reduced to sulfide by the dissimilatory sulfite reductase. The capacity for oxidation of sulfur is quite widespread among bacteria and archaea, comprising phototrophs and chemolithoautotrophs. The SOX (sulfur-oxidation) system is a well-known sulfur oxidation pathway and is found in both photosynthetic and non-photosynthetic sulfur-oxidizing bacteria. Green sulfur bacteria and purple sulfur bacteria carry out anoxygenic photosynthesis with reduced sulfur compounds such as sulfide and elemental sulfur, as well as thiosulfate (in some species with the SOX system), as the electron donor for photoautotrophic growth. In some chemolithoautotrophic sulfur oxidizers (such as Thiobacillus denitrificans), it has been suggested that dissimilatory sulfur reduction enzymes operate in the reverse direction, forming a sulfur oxidation pathway from sulfite to APS and then to sulfate.

Modules complete in this genome:
- Cysteine biosynthesis, serine => cysteine (M00021)
- Dissimilatory sulfate reduction, sulfate => H2S (M00596)
- Sulfide oxidation, sulfide => sulfur (M00985)
